Pentose phosphate pathway in Clostridium carboxidivorans P7
Subsystem of EMBL GEMs Clostridium carboxidivorans P7, a genome-scale metabolic model of Clostridium carboxidivorans P7. It holds 10 reactions and 13 genes.
The model file names no subsystems; reactions are grouped by the subsystem or pathway that their identifiers have in BiGG, VMH, KEGG or MetaCyc, so a group may be only a fragment of its pathway.

1. 6-phosphogluconate dehydratase, EC 4.2.1.12
   6-Phospho-D-gluconate → 2-Dehydro-3-deoxy-D-gluconate 6-phosphate + H2O  (cytosol)
   Genes: WP_007060895.1

2. 2-dehydro-3-deoxy-phosphogluconate aldolase, EC 4.1.2.55
   2-Dehydro-3-deoxy-D-gluconate 6-phosphate → Glyceraldehyde 3-phosphate + Pyruvate  (cytosol)
   Genes: WP_007062132.1

3. Transaldolase, EC 2.2.1.2
   Glyceraldehyde 3-phosphate + Sedoheptulose 7-phosphate ⇌ D-Erythrose 4-phosphate + D-Fructose 6-phosphate  (cytosol)
   Genes: WP_007063061.1

4. Sedoheptulose 1,7-bisphosphate D-glyceraldehyde-3-phosphate-lyase, EC 4.1.2.13
   Sedoheptulose 1,7-bisphosphate ⇌ Dihydroxyacetone phosphate + D-Erythrose 4-phosphate  (cytosol)
   Genes: WP_007059112.1 or WP_007061874.1

5. Transketolase, EC 2.2.1.1
   D-Erythrose 4-phosphate + D-Xylulose 5-phosphate ⇌ D-Fructose 6-phosphate + Glyceraldehyde 3-phosphate  (cytosol)
   Genes: (WP_007058932.1 and WP_048029874.1) or (WP_007059242.1 and WP_007059243.1)

6. Transketolase, EC 2.2.1.1
   Alpha-D-Ribose 5-phosphate + D-Xylulose 5-phosphate ⇌ Glyceraldehyde 3-phosphate + Sedoheptulose 7-phosphate  (cytosol)
   Genes: (WP_007058932.1 and WP_048029874.1) or (WP_007059242.1 and WP_007059243.1)

7. Phosphofructokinase (s7p), EC 2.7.1.11
   ATP + Sedoheptulose 7-phosphate → ADP + H+ + Sedoheptulose 1,7-bisphosphate  (cytosol)
   Genes: WP_007059265.1

8. Glucose 6 phosphate isomerase, EC 5.3.1.9
   D-Glucose 6-phosphate ⇌ Beta D glucose 6 phosphate  (cytosol)
   Genes: WP_007062263.1

9. Ribose-5-phosphate isomerase, EC 5.3.1.6
   Alpha-D-Ribose 5-phosphate ⇌ D-Ribulose 5-phosphate  (cytosol)
   Genes: WP_007061642.1

10. Ribulose 5-phosphate 3-epimerase, EC 5.1.3.1
   D-Ribulose 5-phosphate ⇌ D-Xylulose 5-phosphate  (cytosol)
   Genes: WP_007061461.1